Hexose metabolism in Actinidia rufa

Class: Carbohydrate metabolism. Proteins placed by automatic annotation (unreviewed entries).

Member: aldose 1-epimerase (EC 5.1.3.3). Genes: Acr_03g0017030 (A0A7J0EGA2), Acr_23g0004720 (A0A7J0GMN9)
  alpha-D-glucose = beta-D-glucose [RHEA:10264]
Member: hexokinase (EC 2.7.1.1). Genes: Acr_00g0029800 (A0A7J0DEW2), Acr_00g0087720 (A0A7J0DYM8), Acr_12g0009270 (A0A7J0FIW8)
  a D-hexose + ATP = a D-hexose 6-phosphate + ADP + H(+) [RHEA:22740]
  D-fructose + ATP = D-fructose 6-phosphate + ADP + H(+) [RHEA:16125]
Other members. Genes: Acr_00g0015070 (A0A7J0DB35), Acr_04g0009790 (A0A7J0EIE7), Acr_05g0003330 (A0A7J0EJQ4), Acr_05g0003290 (A0A7J0EJY2), Acr_09g0007440 (A0A7J0F6G3), Acr_09g0007450 (A0A7J0F7U8), Acr_09g0007430 (A0A7J0F8Q6), Acr_21g0009710 (A0A7J0GI03), Acr_23g0014240 (A0A7J0GQH2), Acr_23g0014230 (A0A7J0GQL1), Acr_26g0008310 (A0A7J0H3J0), Acr_27g0005990 (A0A7J0H6Y4), Acr_28g0014170 (A0A7J0HCH1)
